Phospholipid metabolism in Bos grunniens

Class: Lipid metabolism. Proteins placed by automatic annotation (unreviewed entries).

Member: 1-acylglycerophosphocholine O-acyltransferase (EC 2.3.1.23); 1-acylglycerol-3-phosphate O-acyltransferase (EC 2.3.1.51); 1-alkylglycerophosphocholine O-acetyltransferase (EC 2.3.1.67); plasmalogen synthase (EC 2.3.1.25). Genes: LPCAT2 (A0A8C0AJ91)
  a 1-acyl-sn-glycero-3-phosphocholine + an acyl-CoA = a 1,2-diacyl-sn-glycero-3-phosphocholine + CoA [RHEA:12937]
  1-hexadecanoyl-sn-glycero-3-phosphocholine + (9Z)-octadecenoyl-CoA = 1-hexadecanoyl-2-(9Z-octadecenoyl)-sn-glycero-3-phosphocholine + CoA [RHEA:35991]
  a 1-acyl-sn-glycero-3-phosphate + an acyl-CoA = a 1,2-diacyl-sn-glycero-3-phosphate + CoA [RHEA:19709]
  a 1-O-alkyl-sn-glycero-3-phosphocholine + acetyl-CoA = a 1-O-alkyl-2-acetyl-sn-glycero-3-phosphocholine + CoA [RHEA:18461]
  a 1-O-(1Z-alkenyl)-sn-glycero-3-phosphocholine + an acyl-CoA = a 1-O-(1Z-alkenyl)-2-acyl-sn-glycero-3-phosphocholine + CoA [RHEA:10344]
  1-hexadecanoyl-sn-glycero-3-phosphocholine + acetyl-CoA = 1-hexadecanoyl-2-acetyl-sn-glycero-3-phosphocholine + CoA [RHEA:37703]
  1-O-hexadecyl-sn-glycero-3-phosphocholine + acetyl-CoA = 1-O-hexadecyl-2-acetyl-sn-glycero-3-phosphocholine + CoA [RHEA:37719]
  1-hexadecanoyl-sn-glycero-3-phosphate + (9Z)-octadecenoyl-CoA = 1-hexadecanoyl-2-(9Z-octadecenoyl)-sn-glycero-3-phosphate + CoA [RHEA:33187]
  1-(9Z-octadecenoyl)-sn-glycero-3-phosphate + (9Z)-octadecenoyl-CoA = 1,2-di-(9Z-octadecenoyl)-sn-glycero-3-phosphate + CoA [RHEA:37131]
  1-octadecanoyl-sn-glycero-3-phosphate + (9Z)-octadecenoyl-CoA = 1-octadecanoyl-2-(9Z-octadecenoyl)-sn-glycero-3-phosphate + CoA [RHEA:37163]
  a 1-O-(1Z-alkenyl)-sn-glycero-3-phosphocholine + acetyl-CoA = 1-O-(1Z)-alkenyl-2-acetyl-sn-glycero-3-phosphocholine + CoA [RHEA:37711]
  1-O-octadecyl-sn-glycero-3-phosphocholine + acetyl-CoA = 1-O-octadecyl-2-acetyl-sn-glycero-3-phosphocholine + CoA [RHEA:37699]
  1-heptadecanoyl-sn-glycero-3-phosphate + (9Z)-octadecenoyl-CoA = 1-heptadecanoyl-2-(9Z)-octadecenoyl-sn-glycero-3-phosphate + CoA [RHEA:37151]
  1-octadecanoyl-sn-glycero-3-phosphocholine + acetyl-CoA = 1-octadecanoyl-2-acetyl-sn-glycero-3-phosphocholine + CoA [RHEA:37707]
  1-(9Z-octadecenoyl)-sn-glycero-3-phosphate + (9Z,12Z)-octadecadienoyl-CoA = 1-(9Z)-octadecenoyl-2-(9Z,12Z)-octadecadienoyl-sn-glycero-3-phosphate + CoA [RHEA:37159]
  1-O-octadecyl-sn-glycero-3-phosphocholine + (5Z,8Z,11Z,14Z)-eicosatetraenoyl-CoA = 1-O-octadecyl-2-(5Z,8Z,11Z,14Z)-eicosatetraenoyl-sn-glycero-3-phosphocholine + CoA [RHEA:37747]
  pentadecanoyl-CoA + 1-(9Z-octadecenoyl)-sn-glycero-3-phosphate = 1-(9Z)-octadecenoyl-2-pentadecanoyl-sn-glycero-3-phosphate + CoA [RHEA:37175]
  1-(9Z-octadecenoyl)-sn-glycero-3-phosphate + hexadecanoyl-CoA = 1-(9Z)-octadecenoyl-2-hexadecanoyl-sn-glycero-3-phosphate + CoA [RHEA:37143]
  heptadecanoyl-CoA + 1-(9Z-octadecenoyl)-sn-glycero-3-phosphate = 1-(9Z)-octadecenoyl-2-heptadecanoyl-sn-glycero-3-phosphate + CoA [RHEA:37155]
  nonadecanoyl-CoA + 1-(9Z-octadecenoyl)-sn-glycero-3-phosphate = 1-(9Z)-octadecenoyl-2-nonadecanoyl-sn-glycero-3-phosphate + CoA [RHEA:37595]
  1-(9Z-octadecenoyl)-sn-glycero-3-phosphate + tetradecanoyl-CoA = 1-(9Z)-octadecenoyl-2-tetradecanoyl-sn-glycero-3-phosphate + CoA [RHEA:37171]
Member: phosphatidate phosphatase (EC 3.1.3.4); diacylglycerol diphosphate phosphatase (EC 3.6.1.75). Genes: ENSBGRG00000022938.1 (A0A8B9YJR3)
  a 1,2-diacyl-sn-glycero-3-phosphate + H2O = a 1,2-diacyl-sn-glycerol + phosphate [RHEA:27429]
  a 1,2-diacyl-sn-glycerol 3-diphosphate + H2O = a 1,2-diacyl-sn-glycero-3-phosphate + phosphate + H(+) [RHEA:27449]
  1-(9Z-octadecenoyl)-sn-glycero-3-phosphate + H2O = 1-(9Z-octadecenoyl)-sn-glycerol + phosphate [RHEA:39835]
  1,2-dioctanoyl-sn-glycero-3-phosphate + H2O = 1,2-dioctanoyl-sn-glycerol + phosphate [RHEA:42860]
  1,2-dioctanoyl-sn-glycero-3-diphosphate + H2O = 1,2-dioctanoyl-sn-glycero-3-phosphate + phosphate + H(+) [RHEA:42856]
Member: phosphatidate phosphatase (EC 3.1.3.4); diacylglycerol diphosphate phosphatase (EC 3.6.1.75); 2-lysophosphatidate phosphatase (EC 3.1.3.106). Genes: PLPP1 (A0A8B9YF42)
  a 1,2-diacyl-sn-glycero-3-phosphate + H2O = a 1,2-diacyl-sn-glycerol + phosphate [RHEA:27429]
  sphing-4-enine 1-phosphate + H2O = sphing-4-enine + phosphate [RHEA:27518]
  N-(octanoyl)-sphing-4-enine-1-phosphate + H2O = N-octanoylsphing-4-enine + phosphate [RHEA:62040]
  1,2-dihexadecanoyl-sn-glycero-3-phosphate + H2O = 1,2-dihexadecanoyl-sn-glycerol + phosphate [RHEA:43236]
  (9Z)-octadecenoyl-sn-glycero-3-phosphate + H2O = (9Z-octadecenoyl)-glycerol + phosphate [RHEA:50884]
  a monoacyl-sn-glycero-3-phosphate + H2O = a monoacylglycerol + phosphate [RHEA:46736]
  N-(9Z-octadecenoyl)-ethanolamine phosphate + H2O = N-(9Z-octadecenoyl) ethanolamine + phosphate [RHEA:62160]
  an N-acylsphing-4-enine 1-phosphate + H2O = an N-acylsphing-4-enine + phosphate [RHEA:33743]
  1,2-di-(9Z-octadecenoyl)-sn-glycero-3-phosphate + H2O = 1,2-di-(9Z-octadecenoyl)-sn-glycerol + phosphate [RHEA:43244]
  1-(9Z-octadecenoyl)-sn-glycero-3-phosphate + H2O = 1-(9Z-octadecenoyl)-sn-glycerol + phosphate [RHEA:39835]
  a 1,2-diacyl-sn-glycerol 3-diphosphate + H2O = a 1,2-diacyl-sn-glycero-3-phosphate + phosphate + H(+) [RHEA:27449]
  1-hexadecanoyl-2-(9Z-octadecenoyl)-sn-glycero-3-phosphate + H2O = 1-hexadecanoyl-2-(9Z-octadecenoyl)-sn-glycerol + phosphate [RHEA:41255]
  a 1-acyl-sn-glycero-3-phosphate + H2O = a 1-acyl-sn-glycerol + phosphate [RHEA:33155]
Member: phosphatidate phosphatase (EC 3.1.3.4); diacylglycerol diphosphate phosphatase (EC 3.6.1.75). Genes: PLPP5 (A0A8B9XVQ5)
  a 1,2-diacyl-sn-glycero-3-phosphate + H2O = a 1,2-diacyl-sn-glycerol + phosphate [RHEA:27429]
  1-(9Z-octadecenoyl)-sn-glycero-3-phosphate + H2O = 1-(9Z-octadecenoyl)-sn-glycerol + phosphate [RHEA:39835]
  a 1,2-diacyl-sn-glycerol 3-diphosphate + H2O = a 1,2-diacyl-sn-glycero-3-phosphate + phosphate + H(+) [RHEA:27449]
  1,2-dioctanoyl-sn-glycero-3-diphosphate + H2O = 1,2-dioctanoyl-sn-glycero-3-phosphate + phosphate + H(+) [RHEA:42856]
  1,2-dioctanoyl-sn-glycero-3-phosphate + H2O = 1,2-dioctanoyl-sn-glycerol + phosphate [RHEA:42860]
Member: phosphatidate phosphatase (EC 3.1.3.4); diacylglycerol diphosphate phosphatase (EC 3.6.1.75); 2-lysophosphatidate phosphatase (EC 3.1.3.106). Genes: PLPP1 (A0A8B9YCX7)
  a 1,2-diacyl-sn-glycero-3-phosphate + H2O = a 1,2-diacyl-sn-glycerol + phosphate [RHEA:27429]
  1,2-di-(9Z-octadecenoyl)-sn-glycero-3-phosphate + H2O = 1,2-di-(9Z-octadecenoyl)-sn-glycerol + phosphate [RHEA:43244]
  a monoacyl-sn-glycero-3-phosphate + H2O = a monoacylglycerol + phosphate [RHEA:46736]
  N-(octanoyl)-sphing-4-enine-1-phosphate + H2O = N-octanoylsphing-4-enine + phosphate [RHEA:62040]
  (9Z)-octadecenoyl-sn-glycero-3-phosphate + H2O = (9Z-octadecenoyl)-glycerol + phosphate [RHEA:50884]
  1,2-dihexadecanoyl-sn-glycero-3-phosphate + H2O = 1,2-dihexadecanoyl-sn-glycerol + phosphate [RHEA:43236]
  N-(9Z-octadecenoyl)-ethanolamine phosphate + H2O = N-(9Z-octadecenoyl) ethanolamine + phosphate [RHEA:62160]
  sphing-4-enine 1-phosphate + H2O = sphing-4-enine + phosphate [RHEA:27518]
  an N-acylsphing-4-enine 1-phosphate + H2O = an N-acylsphing-4-enine + phosphate [RHEA:33743]
  1-(9Z-octadecenoyl)-sn-glycero-3-phosphate + H2O = 1-(9Z-octadecenoyl)-sn-glycerol + phosphate [RHEA:39835]
  a 1,2-diacyl-sn-glycerol 3-diphosphate + H2O = a 1,2-diacyl-sn-glycero-3-phosphate + phosphate + H(+) [RHEA:27449]
  a 1-acyl-sn-glycero-3-phosphate + H2O = a 1-acyl-sn-glycerol + phosphate [RHEA:33155]
  1-hexadecanoyl-2-(9Z-octadecenoyl)-sn-glycero-3-phosphate + H2O = 1-hexadecanoyl-2-(9Z-octadecenoyl)-sn-glycerol + phosphate [RHEA:41255]
Other members. Genes: ENSBGRG00000001849.1 (A0A8B9WAM8), PLPP5 (A0A8B9Y0B8), LPCAT1 (A0A8C0A8E5)
